One subsystem of Oscillatoria_sp__PCC_6506__Oscillatoria_sp__PCC_9029_net_KBase_model (jackmeersman/ComputationalBiologyResearch), a genome-scale metabolic model of Kamptonema sp. PCC 6506: 8 reactions and 10 genes.
The model file names no subsystems; reactions are grouped by the subsystem or pathway that their identifiers have in BiGG, VMH, KEGG or MetaCyc, so a group may be only a fragment of its pathway.

reaction | equation | compartment | EC | gene rule | PMID
(S)-malate:NAD+ oxidoreductase | NAD + L-Malate <-> NADH + Oxaloacetate + H+ | cytosol_0 | 1.1.1.299, 1.1.1.37 | ((kb|g.595.peg.2272)) or ((kb|g.595.peg.2272)) | -
acetyl CoA oxaloacetate C acetyltransferase thioester hydrolysing | H2O + Acetyl-CoA + Oxaloacetate -> CoA + H+ + Citrate | cytosol_0 | 2.3.3.1, 2.3.3.16, 2.3.3.3 | ((kb|g.595.peg.6202)) or ((kb|g.595.peg.6132 or kb|g.595.peg.3578 or kb|g.595.peg.5859)) | -
citrate hydro lyase cis aconitate forming | Citrate <-> H2O + cis-Aconitate | cytosol_0 | 4.2.1.3, 4.2.1.4 | kb|g.595.peg.4444 | -
isocitrate hydro lyase cis aconitate forming | Isocitrate <-> H2O + cis-Aconitate | cytosol_0 | 4.2.1.3 | kb|g.595.peg.4444 | -
Succinate:CoA ligase (ADP-forming) | ATP + CoA + Succinate <-> ADP + Phosphate + Succinyl-CoA | cytosol_0 | 6.2.1.5 | (kb|g.595.peg.4834) and (kb|g.595.peg.4690) | -
S malate hydro lyase fumarate forming | L-Malate <-> H2O + Fumarate | cytosol_0 | 4.2.1.2 | kb|g.595.peg.24 | -
Isocitrate:NADP+ oxidoreductase (decarboxylating) | NADP + Isocitrate <-> NADPH + H+ + Oxalosuccinate | cytosol_0 | 1.1.1.42 | kb|g.595.peg.5285 | -
oxalosuccinate carboxy lyase 2 oxoglutarate forming | H+ + Oxalosuccinate -> CO2 + 2-Oxoglutarate | cytosol_0 | 1.1.1.42, 4.1.1.- | kb|g.595.peg.5285 | -

Subsystem: Citrate cycle (TCA cycle)